Organism: Elaeis guineensis
Source: MapMan bin assignment (PLAZA 5.0)

Genes assigned to this bin (2):
- p5.00_sc00075_p0004
- p5.00_sc00392_p0005

MapMan bin: Protein modification > glycosylation > N-linked glycosylation > dolichol-phosphate-linked oligosaccharide precursor assembly > alpha-1,3/1,6-mannosyltransferase (ALG2)
Identifier: 18.1.1.4.4
Parent bin: Protein modification > glycosylation > N-linked glycosylation > dolichol-phosphate-linked oligosaccharide precursor assembly
